L-arginine biosynthesis in Halarchaeum rubridurum

Class: Amino-acid biosynthesis. Proteins placed by automatic annotation (unreviewed entries).

Sub-pathway: carbamoyl phosphate from bicarbonate
Step 1 of 1: carbamoyl-phosphate synthase (glutamine-hydrolyzing) (EC 6.3.5.5). Genes: carA (GCM10009017_01630, A0A830FK41)
  hydrogencarbonate + L-glutamine + 2 ATP + H2O = carbamoyl phosphate + L-glutamate + 2 ADP + phosphate + 2 H(+) [RHEA:18633]
  L-glutamine + H2O = L-glutamate + NH4(+) [RHEA:15889]
Step 1 of 1: carbamoyl-phosphate synthase (glutamine-hydrolyzing) (EC 6.3.5.5); carbamoyl-phosphate synthase (ammonia) (EC 6.3.4.16). Genes: carB (GCM10009017_01620, A0A830FXF1)
  hydrogencarbonate + L-glutamine + 2 ATP + H2O = carbamoyl phosphate + L-glutamate + 2 ADP + phosphate + 2 H(+) [RHEA:18633]
  hydrogencarbonate + NH4(+) + 2 ATP = carbamoyl phosphate + 2 ADP + phosphate + 2 H(+) [RHEA:18029]

Sub-pathway: L-arginine from L-ornithine and carbamoyl phosphate
Step 2 of 3: argininosuccinate synthase (EC 6.3.4.5). Genes: argG (GCM10009017_25680, A0A830G3P9)
  L-citrulline + L-aspartate + ATP = 2-(N(omega)-L-arginino)succinate + AMP + diphosphate + H(+) [RHEA:10932]
Step 3 of 3: argininosuccinate lyase (EC 4.3.2.1). Genes: argH (GCM10009017_25690, A0A830G3T2)
  2-(N(omega)-L-arginino)succinate = fumarate + L-arginine [RHEA:24020]

Not placed at a step:
Member: [amino-group carrier protein]-L-2-aminoadipate 6-kinase (EC 2.7.2.17); [amino-group carrier protein]-L-glutamate 6-kinase (EC 2.7.2.19). Genes: lysZ (GCM10009017_19120, A0A830G0H3)
  [amino-group carrier protein]-C-terminal-N-(1,4-dicarboxybutan-1-yl)-L-glutamine + ATP = [amino-group carrier protein]-C-terminal-N-(1-carboxy-5-phosphooxy-5-oxopentan-1-yl)-L-glutamine + ADP [RHEA:41944]
  [amino-group carrier protein]-C-terminal-gamma-(L-glutamyl)-L-glutamate + ATP = [amino-group carrier protein]-C-terminal-gamma-(5-phospho-L-glutamyl)-L-glutamate + ADP [RHEA:52632]
Member: [amino-group carrier protein]-6-phospho-L-2-aminoadipate reductase (EC 1.2.1.103); [amino-group carrier protein]-5-phospho-L-glutamate reductase (EC 1.2.1.106). Genes: argC (GCM10009017_25720, A0A830G409)
  [amino-group carrier protein]-C-terminal-N-(1-carboxy-5-oxopentan-1-yl)-L-glutamine + phosphate + NADP(+) = [amino-group carrier protein]-C-terminal-N-(1-carboxy-5-phosphooxy-5-oxopentan-1-yl)-L-glutamine + NADPH + H(+) [RHEA:41948]
  [amino-group carrier protein]-C-terminal-gamma-(L-glutamyl-5-semialdehyde)-L-glutamate + phosphate + NADP(+) = [amino-group carrier protein]-C-terminal-gamma-(5-phospho-L-glutamyl)-L-glutamate + NADPH + H(+) [RHEA:52668]
Member: [amino group carrier protein]-lysine hydrolase (EC 3.5.1.130); [amino group carrier protein]-ornithine hydrolase (EC 3.5.1.132). Genes: lysK (GCM10009017_25740, A0A830G498)
  [amino-group carrier protein]-C-terminal-gamma-(L-lysyl)-L-glutamate + H2O = [amino-group carrier protein]-C-terminal-L-glutamate + L-lysine [RHEA:48684]
  [amino-group carrier protein]-C-terminal-gamma-(L-ornithyl)-L-glutamate + H2O = [amino-group carrier protein]-C-terminal-L-glutamate + L-ornithine [RHEA:52676]
Member: [amino-group carrier protein]-gamma-(L-ornithyl)-L-glutamate aminotransferase (EC 2.6.1.124); [amino group carrier protein]-gamma-(L-lysyl)-L-glutamate aminotransferase (EC 2.6.1.118). Genes: argD (GCM10009017_25730, A0A830G4Y7)
  [amino-group carrier protein]-C-terminal-gamma-(L-ornithyl)-L-glutamate + 2-oxoglutarate = [amino-group carrier protein]-C-terminal-gamma-(L-glutamyl-5-semialdehyde)-L-glutamate + L-glutamate [RHEA:52672]
  [amino-group carrier protein]-C-terminal-gamma-(L-lysyl)-L-glutamate + 2-oxoglutarate = [amino-group carrier protein]-C-terminal-N-(1-carboxy-5-oxopentan-1-yl)-L-glutamine + L-glutamate [RHEA:41952]
